L-threonine biosynthesis in Amycolatopsis bartoniae

Class: Amino-acid biosynthesis. Proteins placed by automatic annotation (unreviewed entries).

Sub-pathway: L-threonine from L-aspartate
Step 1 of 5: aspartate kinase (EC 2.7.2.4). Genes: lysC (GCM10017566_56440, A0A8H9J0T6)
  L-aspartate + ATP = 4-phospho-L-aspartate + ADP [RHEA:23776]
Step 2 of 5: aspartate-semialdehyde dehydrogenase (EC 1.2.1.11). Genes: asd (GCM10017566_56430, A0A8H9IZJ3)
  L-aspartate 4-semialdehyde + phosphate + NADP(+) = 4-phospho-L-aspartate + NADPH + H(+) [RHEA:24284]
Step 3 of 5: homoserine dehydrogenase (EC 1.1.1.3). Genes: thrA (GCM10017566_63310, A0A8H9J110)
  L-homoserine + NAD(+) = L-aspartate 4-semialdehyde + NADH + H(+) [RHEA:15757]
  L-homoserine + NADP(+) = L-aspartate 4-semialdehyde + NADPH + H(+) [RHEA:15761]
Step 4 of 5: homoserine kinase (EC 2.7.1.39). Genes: thrB (GCM10017566_63330, A0A8H9J0Q0)
  L-homoserine + ATP = O-phospho-L-homoserine + ADP + H(+) [RHEA:13985]
Step 5 of 5: threonine synthase (EC 4.2.3.1). Genes: thrC (GCM10017566_63320, A0A8H9J5L0)
  O-phospho-L-homoserine + H2O = L-threonine + phosphate [RHEA:10840]
